# Solute transport > primary active transport > ABC superfamily > ABC2 family > subfamily ABCG transporter

Organism: Eucalyptus grandis
Source: MapMan bin assignment (PLAZA 5.0)

Genes assigned to this bin (82):
- Eucgr.B01810
- Eucgr.B01811
- Eucgr.C02835
- Eucgr.D01157
- Eucgr.E03908
- Eucgr.G01539
- Eucgr.H02564
- Eucgr.H02568
- Eucgr.K00830
- Eucgr.K01723
- Eucgr.K01726
- Eucgr.K01734
- Eucgr.K01784
- Eucgr.K01986
- Eucgr.K01997
- LOC104414180 (pleiotropic drug resistance protein 1)
- LOC104414181 (ABC transporter G family member 40)
- LOC104414187 (ABC transporter G family member 40)
- LOC104414189 (pleiotropic drug resistance protein 1)
- LOC104415289 (pleiotropic drug resistance protein 3)
- LOC104417037 (ABC transporter G family member 40)
- LOC104417038 (pleiotropic drug resistance protein 1)
- LOC104418105 (ABC transporter G family member 5)
- LOC104419892 (ABC transporter G family member 1)
- LOC104419893 (ABC transporter G family member 1)
- LOC104419894 (ABC transporter G family member 1)
- LOC104420283 (ABC transporter G family member 1)
- LOC104420284 (ABC transporter G family member 1-like)
- LOC104420285 (ABC transporter G family member 1)
- LOC104421273 (pleiotropic drug resistance protein 2)
- LOC104421274 (pleiotropic drug resistance protein 2)
- LOC104421275 (pleiotropic drug resistance protein 2)
- LOC104421468 (ABC transporter G family member 23)
- LOC104421497 (ABC transporter G family member 15)
- LOC104421499 (ABC transporter G family member 15)
- LOC104422390 (ABC transporter G family member 31)
- LOC104423078 (ABC transporter G family member 35)
- LOC104423079 (ABC transporter G family member 29)
- LOC104423141 (ABC transporter G family member 40)
- LOC104423142 (pleiotropic drug resistance protein 1)
- LOC104423162 (pleiotropic drug resistance protein 1)
- LOC104423163 (pleiotropic drug resistance protein 1)
- LOC104423164 (pleiotropic drug resistance protein 1)
- LOC104423368 (ABC transporter G family member 9)
- LOC104423403 (pleiotropic drug resistance protein 2)
- LOC104425555 (ABC transporter G family member 22)
- LOC104425660 (pleiotropic drug resistance protein 2)
- LOC104425895 (ABC transporter G family member 11)
- LOC104427083 (pleiotropic drug resistance protein 3)
- LOC104427084 (pleiotropic drug resistance protein 3)
- LOC104427089 (pleiotropic drug resistance protein 3)
- LOC104427171 (pleiotropic drug resistance protein 3)
- LOC104427321 (putative white-brown complex homolog protein 30)
- LOC104427509 (ABC transporter G family member 15)
- LOC104431284 (pleiotropic drug resistance protein 3)
- LOC104431301 (pleiotropic drug resistance protein 3)
- LOC104431312 (pleiotropic drug resistance protein 3)
- LOC104431364 (pleiotropic drug resistance protein 3)
- LOC104431374 (pleiotropic drug resistance protein 3)
- LOC104432904 (ABC transporter G family member 3)
- LOC104433190 (ABC transporter G family member 7)
- LOC104435383 (ABC transporter G family member 28)
- LOC104436132 (ABC transporter G family member 20)
- LOC104437705 (pleiotropic drug resistance protein 1)
- LOC104437706 (pleiotropic drug resistance protein 1)
- LOC104438307 (pleiotropic drug resistance protein 2)
- LOC104438478 (ABC transporter G family member 32)
- LOC104439099 (ABC transporter G family member 38)
- LOC104442320 (ABC transporter G family member 14)
- LOC104449481 (pleiotropic drug resistance protein 1)
- LOC104449916 (ABC transporter G family member 29)
- LOC104450084 (ABC transporter G family member 10)
- LOC104450409 (ABC transporter G family member 26)
- LOC104451946 (ABC transporter G family member 25)
- LOC104452026 (ABC transporter G family member 29)
- LOC104453835 (ABC transporter G family member 21)
- LOC104454112 (pleiotropic drug resistance protein 2)
- LOC104454158 (ABC transporter G family member 6)
- LOC104454235 (ABC transporter G family member 24)
- LOC104455828 (ABC transporter G family member 6)
- LOC104455829 (ABC transporter G family member 6)
- LOC104456449 (ABC transporter G family member 11)

Identifier: 24.1.3.2.2
Parent bin: Solute transport > primary active transport > ABC superfamily > ABC2 family
